Regulon: Spipo0G0184600 targets
Species: Spirodela polyrhiza
Database: PlantRegMap
Method: promoter scan with the factor's binding motif, no further support

Genes with the motif in their promoter (193):
Spipo0G0034600, Spipo0G0065700, Spipo0G0070000, Spipo0G0078200, Spipo0G0084900, Spipo0G0090000, Spipo0G0118200, Spipo0G0121200, Spipo0G0128900, Spipo0G0172200, Spipo0G0173500, Spipo0G0177300, Spipo0G0180000, Spipo0G0188500, Spipo10G0002600, Spipo10G0012400, Spipo10G0027300, Spipo10G0034600, Spipo11G0006600, Spipo11G0016000, Spipo11G0016800, Spipo11G0025600, Spipo11G0052100, Spipo11G0054700, Spipo12G0014500,
Spipo12G0015600, Spipo12G0048400, Spipo12G0065000, Spipo12G0066000, Spipo13G0028100, Spipo13G0028200, Spipo13G0033400, Spipo13G0035000, Spipo13G0049300, Spipo13G0050200, Spipo13G0051200, Spipo13G0054400, Spipo13G0054700, Spipo13G0055000, Spipo13G0056000, Spipo14G0006400, Spipo14G0039100, Spipo15G0004200, Spipo15G0011000, Spipo15G0013000, Spipo15G0014500, Spipo15G0032100, Spipo16G0035600, Spipo17G0004900, Spipo17G0017600,
Spipo17G0023400, Spipo17G0031700, Spipo17G0048700, Spipo18G0002200, Spipo18G0012400, Spipo18G0017200, Spipo18G0037700, Spipo19G0000500, Spipo19G0011300, Spipo19G0011400, Spipo19G0012400, Spipo19G0012500, Spipo19G0020400, Spipo19G0022500, Spipo1G0020900, Spipo1G0030900, Spipo1G0033400, Spipo1G0040100, Spipo1G0058700, Spipo1G0058900, Spipo1G0069900, Spipo1G0070000, Spipo1G0074800, Spipo1G0080000, Spipo1G0082100,
Spipo1G0109600, Spipo1G0115100, Spipo20G0005100, Spipo20G0007500, Spipo20G0011500, Spipo20G0018300, Spipo20G0020400, Spipo20G0025500, Spipo21G0013800, Spipo21G0022600, Spipo21G0035100, Spipo22G0003400, Spipo22G0012100, Spipo22G0014900, Spipo22G0028000, Spipo22G0036100, Spipo23G0006800, Spipo23G0008200, Spipo23G0014600, Spipo23G0027800, Spipo23G0028400, Spipo23G0030400, Spipo23G0037000, Spipo24G0011000, Spipo24G0021800,
Spipo24G0027600, Spipo25G0006700, Spipo26G0007800, Spipo26G0010500, Spipo26G0017700, Spipo27G0000700, Spipo27G0000800, Spipo27G0004600, Spipo27G0020600, Spipo28G0000200, Spipo28G0007100, Spipo28G0007300, Spipo28G0009100, Spipo28G0011900, Spipo28G0021800, Spipo28G0026200, Spipo29G0015200, Spipo29G0022900, Spipo2G0012100, Spipo2G0031900, Spipo2G0039200, Spipo2G0045900, Spipo2G0054900, Spipo2G0079100, Spipo2G0089900,
Spipo2G0094900, Spipo30G0011200, Spipo31G0002900, Spipo32G0010200, Spipo3G0024400, Spipo3G0030400, Spipo3G0041200, Spipo3G0045900, Spipo3G0046000, Spipo3G0047500, Spipo3G0053600, Spipo3G0063300, Spipo3G0095200, Spipo4G0010200, Spipo4G0021400, Spipo4G0025200, Spipo4G0025300, Spipo4G0027300, Spipo4G0027800, Spipo4G0040600, Spipo4G0042900, Spipo4G0059600, Spipo4G0069700, Spipo4G0078300, Spipo4G0089500,
Spipo4G0098500, Spipo4G0105400, Spipo4G0114300, Spipo5G0024200, Spipo5G0024400, Spipo5G0026900, Spipo5G0051400, Spipo5G0067500, Spipo5G0067700, Spipo5G0075400, Spipo6G0003400, Spipo6G0019800, Spipo6G0022500, Spipo6G0022700, Spipo6G0027800, Spipo6G0028500, Spipo6G0031600, Spipo6G0041200, Spipo6G0050900, Spipo6G0051600, Spipo6G0052600, Spipo6G0053700, Spipo6G0065900, Spipo7G0000300, Spipo7G0013500,
Spipo7G0019300, Spipo7G0020100, Spipo7G0021100, Spipo7G0026100, Spipo7G0037500, Spipo7G0054800, Spipo7G0058000, Spipo7G0069000, Spipo8G0012500, Spipo8G0039100, Spipo8G0061200, Spipo8G0063700, Spipo8G0071700, Spipo9G0009900, Spipo9G0014800, Spipo9G0016300, Spipo9G0033700, Spipo9G0046200
